IMP biosynthesis via de novo pathway in Zobellella denitrificans

Class: Purine metabolism. Proteins placed by automatic annotation (unreviewed entries).

Sub-pathway: IMP from 5-formamido-1-(5-phospho-D-ribosyl)imidazole-4-carboxamide
Step 1 of 1: IMP cyclohydrolase (EC 3.5.4.10); phosphoribosylaminoimidazolecarboxamide formyltransferase (EC 2.1.2.3). Genes: purH (AN401_14980, A0A291HS58)
  IMP + H2O = 5-formamido-1-(5-phospho-D-ribosyl)imidazole-4-carboxamide [RHEA:18445]
  (6R)-10-formyltetrahydrofolate + 5-amino-1-(5-phospho-beta-D-ribosyl)imidazole-4-carboxamide = 5-formamido-1-(5-phospho-D-ribosyl)imidazole-4-carboxamide + (6S)-5,6,7,8-tetrahydrofolate [RHEA:22192]

Sub-pathway: N(1)-(5-phospho-D-ribosyl)glycinamide from 5-phospho-alpha-D-ribose 1-diphosphate
Step 1 of 2: amidophosphoribosyltransferase (EC 2.4.2.14). Genes: purF (AN401_04835, A0A231N3T7)
  5-phospho-beta-D-ribosylamine + L-glutamate + diphosphate = 5-phospho-alpha-D-ribose 1-diphosphate + L-glutamine + H2O [RHEA:14905]
Step 2 of 2: phosphoribosylamine--glycine ligase (EC 6.3.4.13). Genes: purD (AN401_14985, A0A291HSB0)
  5-phospho-beta-D-ribosylamine + glycine + ATP = N(1)-(5-phospho-beta-D-ribosyl)glycinamide + ADP + phosphate + H(+) [RHEA:17453]

Sub-pathway: N(2)-formyl-N(1)-(5-phospho-D-ribosyl)glycinamide from N(1)-(5-phospho-D-ribosyl)glycinamide (10-formyl THF route)
Step 1 of 1: phosphoribosylglycinamide formyltransferase 1 (EC 2.1.2.2). Genes: purN (AN401_13355, A0A291HRG5)
  N(1)-(5-phospho-beta-D-ribosyl)glycinamide + (6R)-10-formyltetrahydrofolate = N(2)-formyl-N(1)-(5-phospho-beta-D-ribosyl)glycinamide + (6S)-5,6,7,8-tetrahydrofolate + H(+) [RHEA:15053]

Sub-pathway: 5-amino-1-(5-phospho-D-ribosyl)imidazole from N(2)-formyl-N(1)-(5-phospho-D-ribosyl)glycinamide
Step 1 of 2: phosphoribosylformylglycinamidine synthase (EC 6.3.5.3). Genes: purL (AN401_13050, A0A291HRF9)
  N(2)-formyl-N(1)-(5-phospho-beta-D-ribosyl)glycinamide + L-glutamine + ATP + H2O = 2-formamido-N(1)-(5-O-phospho-beta-D-ribosyl)acetamidine + L-glutamate + ADP + phosphate + H(+) [RHEA:17129]
Step 2 of 2: phosphoribosylformylglycinamidine cyclo-ligase (EC 6.3.3.1). Genes: purM (AN401_13350, A0A231MZW4)
  2-formamido-N(1)-(5-O-phospho-beta-D-ribosyl)acetamidine + ATP = 5-amino-1-(5-phospho-beta-D-ribosyl)imidazole + ADP + phosphate + H(+) [RHEA:23032]

Sub-pathway: 5-amino-1-(5-phospho-D-ribosyl)imidazole-4-carboxylate from 5-amino-1-(5-phospho-D-ribosyl)imidazole (N5-CAIR route)
Step 1 of 2: 5-(carboxyamino)imidazole ribonucleotide synthase (EC 6.3.4.18). Genes: purK (AN401_10520, A0A291HQ47)
  5-amino-1-(5-phospho-beta-D-ribosyl)imidazole + hydrogencarbonate + ATP = 5-carboxyamino-1-(5-phospho-D-ribosyl)imidazole + ADP + phosphate + 2 H(+) [RHEA:19317]
Step 2 of 2: 5-(carboxyamino)imidazole ribonucleotide mutase (EC 5.4.99.18). Genes: purE (AN401_10525, A0A231MVH7)
  5-carboxyamino-1-(5-phospho-D-ribosyl)imidazole + H(+) = 5-amino-1-(5-phospho-D-ribosyl)imidazole-4-carboxylate [RHEA:13193]

Sub-pathway: 5-amino-1-(5-phospho-D-ribosyl)imidazole-4-carboxamide from 5-amino-1-(5-phospho-D-ribosyl)imidazole-4-carboxylate
Step 1 of 2: phosphoribosylaminoimidazolesuccinocarboxamide synthase (EC 6.3.2.6). Genes: purC (AN401_03360, A0A291HLP2)
  5-amino-1-(5-phospho-D-ribosyl)imidazole-4-carboxylate + L-aspartate + ATP = (2S)-2-[5-amino-1-(5-phospho-beta-D-ribosyl)imidazole-4-carboxamido]succinate + ADP + phosphate + 2 H(+) [RHEA:22628]
Step 2 of 2: adenylosuccinate lyase (EC 4.3.2.2). Genes: AN401_12905 (A0A291HQZ3)
  N(6)-(1,2-dicarboxyethyl)-AMP = fumarate + AMP [RHEA:16853]
  (2S)-2-[5-amino-1-(5-phospho-beta-D-ribosyl)imidazole-4-carboxamido]succinate = 5-amino-1-(5-phospho-beta-D-ribosyl)imidazole-4-carboxamide + fumarate [RHEA:23920]

Sub-pathway: formate from 10-formyl-5,6,7,8-tetrahydrofolate
Step 1 of 1: formyltetrahydrofolate deformylase (EC 3.5.1.10). Genes: purU (AN401_05620, A0A231MVX1), purU (AN401_05150, A0A231N3R7), purU (AN401_10755, A0A291HQ94)
  (6R)-10-formyltetrahydrofolate + H2O = (6S)-5,6,7,8-tetrahydrofolate + formate + H(+) [RHEA:19833]
